# Protein biosynthesis > translation initiation > Pre-Initiation Complex (PIC) module > eIF3 mRNA-to-PIC binding complex > component eIF3f

Organism: Arabidopsis thaliana
Source: MapMan bin assignment (MapMan store resource 532)

Genes assigned to this bin (1):
- EIF2 (eukaryotic translation initiation factor 2)

Identifier: 17.3.1.3.6
Parent bin: Protein biosynthesis > translation initiation > Pre-Initiation Complex (PIC) module > eIF3 mRNA-to-PIC binding complex
